# Vesicle trafficking > multi-pathway trafficking regulation > vesicle tethering > RAB-GTPase activities > B-class RAB GTPase

Organism: Beta vulgaris subsp. vulgaris
Source: MapMan bin assignment (MapMan store resource 534)

Genes assigned to this bin (2):
- bv6_145030_umce
- bv7_159510_njiz

Identifier: 22.5.2.1.2
Parent bin: Vesicle trafficking > multi-pathway trafficking regulation > vesicle tethering > RAB-GTPase activities
